L-fucose degradation in Duncaniella dubosii

Class: Carbohydrate degradation. Proteins placed by automatic annotation (unreviewed entries).

Sub-pathway: L-lactaldehyde and glycerone phosphate from L-fucose
Step 1 of 3: L-fucose isomerase (EC 5.3.1.25). Genes: fucI (E7747_09610, A0A4P7W3E2)
  L-fucose = L-fuculose [RHEA:17233]
